Hydrogen sulfide biosynthesis in Paracoccus aminophilus JCM 7686

Class: Sulfur metabolism. Proteins placed by automatic annotation (unreviewed entries).

Sub-pathway: sulfite from sulfate
Step 1 of 3: sulfate adenylyltransferase (EC 2.7.7.4). Genes: cysD (JCM7686_pAMI6p039, S5XV18)
  sulfate + ATP + H(+) = adenosine 5'-phosphosulfate + diphosphate [RHEA:18133]
Step 1 of 3: sulfate adenylyltransferase (EC 2.7.7.4); adenylyl-sulfate kinase (EC 2.7.1.25). Genes: cysN (JCM7686_pAMI6p040, S5Y732)
  sulfate + ATP + H(+) = adenosine 5'-phosphosulfate + diphosphate [RHEA:18133]
  adenosine 5'-phosphosulfate + ATP = 3'-phosphoadenylyl sulfate + ADP + H(+) [RHEA:24152]
